Organism: Triticum dicoccoides
Source: MapMan bin assignment (PLAZA 5.0)

Isoamylase (2):
- TRIDC5AG038900
- TRIDC5BG041060

Pullulanase (2):
LOC119330223, LOC119338297

MapMan bin: Carbohydrate metabolism > starch metabolism > degradation > hydrolysis and phosphorolysis > starch-debranching activities
Identifier: 3.2.3.3.2
Parent bin: Carbohydrate metabolism > starch metabolism > degradation > hydrolysis and phosphorolysis
Child terms with annotated genes: Carbohydrate metabolism > starch metabolism > degradation > hydrolysis and phosphorolysis > starch-debranching activities > isoamylase (ISA3) (2); Carbohydrate metabolism > starch metabolism > degradation > hydrolysis and phosphorolysis > starch-debranching activities > pullulanase (PU1) (2)
